Disease: retinitis pigmentosa 92
Species: Mus musculus
Database: Rat Genome Database disease ontology annotations
Description: A retinitis pigmentosa characterized by relatively mild disease, with onset of night blindness and vision loss in the third to sixth decades of life that has material basis in homozygous mutation in the HKDC1 gene on chromosome 10q22.
Identifier: DOID:0061107
Synonyms: RP92
Parent terms: is a autosomal recessive disease; is a retinitis pigmentosa
Evidence codes: ISO sequence orthology

Genes annotated directly (1):
- Hkdc1 (hexokinase domain containing 1): ISO from OMIM; ISO from ClinVar PMID:25741868
